# WIPI2
Organism: Homo sapiens
Evidence: text mining, prediction, high-throughput screens or automatic expansion of pathway diagrams; not curated as such by hand
Identifier: Q9Y4P8
Protein name: WD repeat domain phosphoinositide-interacting protein 2

Text-mined or predicted regulation:
MTOR (Serine/threonine-protein kinase mTOR) acts on WIPI2 [Sparser; PMID 32887506]
Transcription factors without a cited paper, each regulates transcription of WIPI2: BCL11A, BCL6, CLOCK, EBF1, HMGN3, MEF2B, MEF2C, PAX5, RBPJ, ZBED1 [ReMap, DoRothEA confidence D]; CTCF, EGR1, ETS1, FOXA1, FOXP1, HNF4A, TFAP2C [PAZAR, DoRothEA confidence D]; NRF1 [ENCODE-proximal]; SPI1 [ENCODE-proximal, PAZAR, DoRothEA confidence D]
Phosphorylation at Ser413 by MTOR [Sparser; PMID 32887506]